LPS lipid A biosynthesis in Luteimonas salinisoli

Class: Bacterial outer membrane biogenesis. Proteins placed by automatic annotation (unreviewed entries).

Member: glucosamine-1-phosphate N-acetyltransferase (EC 2.3.1.157); UDP-N-acetylglucosamine diphosphorylase (EC 2.7.7.23). Genes: glmU (H0E84_04245, A0A853J8X2)
  alpha-D-glucosamine 1-phosphate + acetyl-CoA = N-acetyl-alpha-D-glucosamine 1-phosphate + CoA + H(+) [RHEA:13725]
  N-acetyl-alpha-D-glucosamine 1-phosphate + UTP + H(+) = UDP-N-acetyl-alpha-D-glucosamine + diphosphate [RHEA:13509]
Member: UDP-3-O-(3-hydroxymyristoyl)glucosamine N-acyltransferase (EC 2.3.1.191). Genes: lpxD (H0E84_16840, A0A853JHL0)
  a UDP-3-O-[(3R)-3-hydroxyacyl]-alpha-D-glucosamine + a (3R)-hydroxyacyl-[ACP] = a UDP-2-N,3-O-bis[(3R)-3-hydroxyacyl]-alpha-D-glucosamine + holo-[ACP] + H(+) [RHEA:53836]
Member: lipid-A-disaccharide synthase (EC 2.4.1.182). Genes: lpxB (H0E84_16855, A0A853JI05)
  a lipid X + a UDP-2-N,3-O-bis[(3R)-3-hydroxyacyl]-alpha-D-glucosamine = a lipid A disaccharide + UDP + H(+) [RHEA:67828]
